A KEGG organism pathway
Organism: Allobranchiibius sp. GilTou73 (Prokaryotes > Bacteria > Actinomycetota > Allobranchiibius)
The steps and any description are KEGG's general ones. This genome's genes are matched to them by orthology.

[Reaction sequence 1]
1) D-Galactose <=> alpha-D-Galactose (R10619, EC 5.1.3.3). Catalysed by aldose 1-epimerase: LVQ62_00640.
2) alpha-D-Galactose => alpha-D-Galactose 1-phosphate. ATP + alpha-D-Galactose <=> ADP + alpha-D-Galactose 1-phosphate (R01092, EC 2.7.1.6). Catalysed by galactokinase: galK (LVQ62_13295).
3) alpha-D-Galactose 1-phosphate + UDP-glucose <=> UDP-alpha-D-galactose + D-Glucose 1-phosphate. UDP-glucose + alpha-D-Galactose 1-phosphate <=> D-Glucose 1-phosphate + UDP-alpha-D-galactose (R00955, EC 2.7.7.12). Catalysed by UDPglucose--hexose-1-phosphate uridylyltransferase: galT (LVQ62_13300).
4) UDP-alpha-D-galactose <=> UDP-glucose. UDP-glucose <=> UDP-alpha-D-galactose (R00291, EC 5.1.3.2). Catalysed by UDP-glucose 4-epimerase: LVQ62_00875, galE (LVQ62_02580).

[Further reactions]
* D-Tagatose 6-phosphate <=> D-Tagatose 1,6-bisphosphate. D-Tagatose 6-phosphate + ATP <=> D-Tagatose 1,6-bisphosphate + ADP (R03236, EC 2.7.1.11). Catalysed by ATP-dependent phosphofructokinase / diphosphate-dependent phosphofructokinase: LVQ62_04835.
* alpha-D-Glucose <=> alpha-D-Glucose 6-phosphate. ATP + alpha-D-Glucose <=> ADP + alpha-D-Glucose 6-phosphate (R01786, EC 2.7.1.2). Catalysed by glucokinase: LVQ62_10520, LVQ62_10525.
* Sucrose => D-Glucose + D-Fructose. Sucrose + H2O <=> D-Fructose + D-Glucose (R00801, EC 3.2.1.20). Catalysed by alpha-glucosidase: LVQ62_09285.
* D-Glucose 1-phosphate <=> UDP-glucose. UTP + D-Glucose 1-phosphate <=> Diphosphate + UDP-glucose (R00289, EC 2.7.7.9). Catalysed by UTP--glucose-1-phosphate uridylyltransferase: galU (LVQ62_00270).
* D-Glucose 1-phosphate <=> alpha-D-Glucose 6-phosphate (R00959, EC 5.4.2.2). Catalysed by phosphoglucomutase: pgm (LVQ62_08820).

The pathway described above: Galactose metabolism - Allobranchiibius sp. GilTou73
KEGG pathway alx00052
Class: Metabolism > Carbohydrate metabolism

[Modules complete in this genome]
* Galactose degradation, Leloir pathway, galactose => alpha-D-glucose-1P (M00632)
* UDP-Gal biosynthesis, Gal => UDP-Gal (M00554)
